LPS core biosynthesis in Vibrio agarilyticus

Class: Bacterial outer membrane biogenesis. Proteins placed by automatic annotation (unreviewed entries).

Member: D-glycero-beta-D-manno-heptose 1-phosphate adenylyltransferase (EC 2.7.7.70); D-glycero-beta-D-manno-heptose-7-phosphate kinase (EC 2.7.1.167). Genes: hldE (HGP28_05380, A0A7X8TQE6)
  D-glycero-beta-D-manno-heptose 1-phosphate + ATP + H(+) = ADP-D-glycero-beta-D-manno-heptose + diphosphate [RHEA:27465]
  D-glycero-beta-D-manno-heptose 7-phosphate + ATP = D-glycero-beta-D-manno-heptose 1,7-bisphosphate + ADP + H(+) [RHEA:27473]
Member: lipid IVA 3-deoxy-D-manno-octulosonic acid transferase (EC 2.4.99.12). Genes: HGP28_11690 (A0A7X8YHB4)
  lipid IVA (E. coli) + CMP-3-deoxy-beta-D-manno-octulosonate = alpha-Kdo-(2->6)-lipid IVA (E. coli) + CMP + H(+) [RHEA:28066]
Member: 3-deoxy-D-manno-octulosonic acid kinase (EC 2.7.1.166). Genes: kdkA (HGP28_11755, A0A7X8YHP3)
  an alpha-Kdo-(2->6)-lipid IVA + ATP = a 4-O-phospho-alpha-Kdo-(2->6)-lipid IVA + ADP + H(+) [RHEA:74271]
